Pathway: Pyrimidine metabolism - Singulisphaera photorubra
KEGG pathway sing00240
Organism: Singulisphaera photorubra (Prokaryotes > Bacteria > Planctomycetota > Singulisphaera)
Derived from the reference map by orthology, which does not show that the pathway is active here.
Only part of this genome's gene assignments is listed here.
Class: Metabolism > Nucleotide metabolism

[Pyrimidine ribonucleotide biosynthesis, UMP => UDP/UTP,CDP/CTP (module M00052, partly present)]
Step 1: UMP <=> UDP. ATP + UMP <=> ADP + UDP (R00158, EC 2.7.4.22). Catalysed by uridylate kinase: pyrH (V5E97_15890).
Step 2: UDP <=> UTP. ATP + UDP <=> ADP + UTP (R00156, EC 2.7.4.6). Catalysed by nucleoside-diphosphate kinase: ndk (V5E97_32880).
Step 3: UTP => CTP. Reaction R00571 or R00573.
Step 4: CTP <=> CDP. ATP + CDP <=> ADP + CTP (R00570, EC 2.7.4.6). Catalysed by nucleoside-diphosphate kinase: ndk.

[Further reactions]
- L-Glutamine => Carbamoyl phosphate. 2 ATP + L-Glutamine + HCO3- + H2O <=> 2 ADP + Orthophosphate + L-Glutamate + Carbamoyl phosphate (R00575, EC 6.3.5.5). Catalysed by carbamoyl-phosphate synthase large subunit: carB (V5E97_04705); carbamoyl-phosphate synthase small subunit: carA (V5E97_21675).
- Orotate + 5-Phospho-alpha-D-ribose 1-diphosphate <=> Orotidine 5'-phosphate. Orotidine 5'-phosphate + Diphosphate <=> Orotate + 5-Phospho-alpha-D-ribose 1-diphosphate (R01870, EC 2.4.2.10). Catalysed by orotate phosphoribosyltransferase: pyrE (V5E97_39855).
- Orotidine 5'-phosphate => UMP. Orotidine 5'-phosphate <=> UMP + CO2 (R00965, EC 4.1.1.23). Catalysed by orotidine-5'-phosphate decarboxylase: pyrF (V5E97_22265).
- dUDP <=> dUTP. ATP + dUDP <=> ADP + dUTP (R02331, EC 2.7.4.6). Catalysed by nucleoside-diphosphate kinase: ndk.
- dTDP <=> dTTP. ATP + dTDP <=> ADP + dTTP (R02093, EC 2.7.4.6). Catalysed by nucleoside-diphosphate kinase: ndk.
- Uracil => UMP. UMP + Diphosphate <=> Uracil + 5-Phospho-alpha-D-ribose 1-diphosphate (R00966, EC 2.4.2.9). Catalysed by uracil phosphoribosyltransferase: upp (V5E97_38175); pyrimidine operon attenuation protein / uracil phosphoribosyltransferase: pyrR (V5E97_30465).
- UMP => Uridine. UMP + H2O <=> Uridine + Orthophosphate (R00963, EC 3.1.3.5). Catalysed by 5'/3'-nucleotidase: surE (V5E97_05875), surE (V5E97_19550).
- dUMP => Deoxyuridine. dUMP + H2O <=> Deoxyuridine + Orthophosphate (R02102, EC 3.1.3.5). Catalysed by 5'/3'-nucleotidase: surE.
- dTMP => Thymidine. dTMP + H2O <=> Thymidine + Orthophosphate (R01569, EC 3.1.3.5). Catalysed by 5'/3'-nucleotidase: surE.
- CMP => Cytidine. CMP + H2O <=> Cytidine + Orthophosphate (R00511, EC 3.1.3.5). Catalysed by 5'/3'-nucleotidase: surE.
- CMP <=> CDP. ATP + CMP <=> ADP + CDP (R00512, EC 2.7.4.25). Catalysed by CMP/dCMP kinase: cmk (V5E97_34590).
- dCDP <=> dCTP. ATP + dCDP <=> ADP + dCTP (R02326, EC 2.7.4.6). Catalysed by nucleoside-diphosphate kinase: ndk.
- dCMP => Deoxycytidine. dCMP + H2O <=> Deoxycytidine + Orthophosphate (R01664, EC 3.1.3.5). Catalysed by 5'/3'-nucleotidase: surE.
- dCMP <=> dCDP. ATP + dCMP <=> ADP + dCDP (R01665, EC 2.7.4.25). Catalysed by CMP/dCMP kinase: cmk.
- 2'-Deoxy-5-hydroxymethylcytidine-5'-diphosphate => 2'-Deoxy-5-hydroxymethylcytidine-5'-triphosphate. 2'-Deoxy-5-hydroxymethylcytidine-5'-diphosphate + ATP <=> 2'-Deoxy-5-hydroxymethylcytidine-5'-triphosphate + ADP (R00139, EC 2.7.4.6). Catalysed by nucleoside-diphosphate kinase: ndk.
- 3'-UMP => Uridine. 3'-UMP + H2O <=> Uridine + Orthophosphate (R01877, EC 3.1.3.6). Catalysed by 5'/3'-nucleotidase: surE.
- 3'-CMP => Cytidine. 3'-CMP + H2O <=> Cytidine + Orthophosphate (R02370, EC 3.1.3.6). Catalysed by 5'/3'-nucleotidase: surE.
